Fatty acids biosynthesis in Skermania piniformis DSM 43998

Genome GCF_019285775.1 (Actinomycetota); 12 of 15 orthologous groups present.

- AccB, Biotin carboxyl carrier protein (COG0511): KV203_RS12340 (WP_066467370.1, 596 aa)
- AccC, Biotin carboxylase (COG0439; EC 6.3.4.14): KV203_RS17680 (WP_066469555.1, 415 aa)
- FabD, Malonyl CoA-acyl carrier protein transacylase (COG0331; EC 2.3.1.39): KV203_RS05260 (WP_157079966.1, 3084 aa), KV203_RS06410 (WP_066468957.1, 305 aa)
- FabH, 3-oxoacyl-[acyl-carrier-protein] synthase III (COG0332; EC 2.3.1.41;EC 2.3.1.180): KV203_RS02315 (WP_066466866.1, 340 aa), KV203_RS02375 (WP_157079639.1, 344 aa)
- FabG, 3-oxoacyl-[acyl-carrier-protein] reductase (COG1028; EC 1.1.1.100): KV203_RS00515 (WP_066471987.1, 255 aa), KV203_RS00955 (WP_246600999.1, 222 aa), KV203_RS01055 (WP_066467049.1, 285 aa), KV203_RS01125 (WP_066467037.1, 307 aa), KV203_RS01685 (WP_066466956.1, 262 aa), KV203_RS01805 (WP_066466941.1, 231 aa), KV203_RS01920 (WP_066466923.1, 288 aa), KV203_RS03115 (WP_066466749.1, 289 aa), KV203_RS03675 (WP_066467073.1, 270 aa), KV203_RS04875 (WP_066468393.1, 318 aa), KV203_RS05305 (WP_066474437.1, 253 aa), KV203_RS05415 (WP_066474500.1, 266 aa), KV203_RS07945 (WP_066471589.1, 277 aa), KV203_RS08015 (WP_066471561.1, 2150 aa), KV203_RS08050 (WP_066471550.1, 254 aa), KV203_RS08155 (WP_066471508.1, 254 aa), KV203_RS08215 (WP_066467833.1, 302 aa), KV203_RS08230 (WP_066467838.1, 292 aa), KV203_RS08360 (WP_066467885.1, 253 aa), KV203_RS08515 (WP_066467929.1, 286 aa), KV203_RS08520 (WP_066467930.1, 235 aa), KV203_RS08600 (WP_066467955.1, 247 aa), KV203_RS08735 (WP_066468013.1, 277 aa), KV203_RS09520 (WP_066470111.1, 288 aa), KV203_RS10060 (WP_066469861.1, 473 aa), KV203_RS10140 (WP_066469821.1, 262 aa), KV203_RS10200 (WP_066469771.1, 238 aa), KV203_RS10245 (WP_066469751.1, 254 aa), KV203_RS10515 (WP_066474966.1, 252 aa), KV203_RS10750 (WP_066473842.1, 210 aa), KV203_RS10865 (WP_066473791.1, 244 aa), KV203_RS11985 (WP_066475120.1, 295 aa), KV203_RS13550 (WP_066470450.1, 256 aa), KV203_RS13715 (WP_066470399.1, 273 aa), KV203_RS13730 (WP_066470398.1, 265 aa), KV203_RS13930 (WP_066470309.1, 276 aa), KV203_RS16930 (WP_066474130.1, 255 aa), KV203_RS17105 (WP_066474316.1, 288 aa), KV203_RS17215 (WP_066474267.1, 303 aa), KV203_RS17220 (WP_066474323.1, 270 aa), KV203_RS17305 (WP_066475211.1, 264 aa), KV203_RS17370 (WP_066474673.1, 280 aa), KV203_RS17460 (WP_066474712.1, 292 aa), KV203_RS18250 (WP_066469362.1, 250 aa), KV203_RS18760 (WP_066473592.1, 453 aa)
- FabI, Enoyl-[acyl-carrier-protein] reductase (COG0623; EC 1.3.1.9): KV203_RS10195 (WP_066469772.1, 278 aa)
- FabB, 3-oxoacyl-[acyl-carrier-protein] synthase (COG0304; EC 2.3.1.41): KV203_RS05260 (WP_157079966.1, 3084 aa), KV203_RS06400 (WP_066468963.1, 416 aa), KV203_RS09880 (WP_083530017.1, 421 aa)
- PaaJ, Acetyl-CoA acetyltransferase (COG0183; EC 2.3.1.9): KV203_RS00845 (WP_066474619.1, 381 aa), KV203_RS01445 (WP_066466995.1, 404 aa), KV203_RS03100 (WP_066466752.1, 401 aa), KV203_RS05110 (WP_083530314.1, 404 aa), KV203_RS05355 (WP_246600924.1, 379 aa), KV203_RS08055 (WP_066471547.1, 386 aa), KV203_RS08170 (WP_218821022.1, 381 aa), KV203_RS08500 (WP_066468254.1, 553 aa), KV203_RS08540 (WP_066467934.1, 386 aa), KV203_RS11930 (WP_066470904.1, 399 aa), KV203_RS13555 (WP_066470447.1, 391 aa), KV203_RS13720 (WP_066470586.1, 385 aa), KV203_RS13735 (WP_066470397.1, 381 aa), KV203_RS14090 (WP_066470219.1, 405 aa), KV203_RS15385 (WP_066472839.1, 395 aa), KV203_RS17170 (WP_066474241.1, 340 aa), KV203_RS17175 (WP_066474243.1, 390 aa), KV203_RS17195 (WP_066474254.1, 372 aa), KV203_RS17280 (WP_066474287.1, 383 aa), KV203_RS17470 (WP_066474716.1, 404 aa), KV203_RS17640 (WP_246600207.1, 394 aa), KV203_RS18225 (WP_083529994.1, 408 aa), KV203_RS18755 (WP_066473593.1, 437 aa), KV203_RS19200 (WP_066473412.1, 431 aa)
- FadB, 3-hydroxyacyl-CoA dehydrogenase (COG1250; EC 1.1.1.35): KV203_RS01450 (WP_066467241.1, 711 aa), KV203_RS02455 (WP_066466846.1, 291 aa)
- CaiD, Enoyl-CoA hydratase/carnithine racemase (COG1024; EC 4.2.1.17;EC 4.2.1.149): KV203_RS00860 (WP_066474624.1, 326 aa), KV203_RS01450 (WP_066467241.1, 711 aa), KV203_RS01995 (WP_066466910.1, 275 aa), KV203_RS02715 (WP_066466813.1, 310 aa), KV203_RS03535 (WP_066466679.1, 260 aa), KV203_RS03820 (WP_083529916.1, 271 aa), KV203_RS04510 (WP_066468510.1, 264 aa), KV203_RS04795 (WP_066468420.1, 259 aa), KV203_RS05345 (WP_066474461.1, 264 aa), KV203_RS07990 (WP_066471571.1, 255 aa), KV203_RS08070 (WP_066471543.1, 261 aa), KV203_RS08080 (WP_066471540.1, 332 aa), KV203_RS08165 (WP_218821021.1, 273 aa), KV203_RS08255 (WP_246600756.1, 242 aa), KV203_RS08380 (WP_066467890.1, 254 aa), KV203_RS08680 (WP_066468003.1, 241 aa), KV203_RS09420 (WP_066468222.1, 220 aa), KV203_RS09785 (WP_157079786.1, 591 aa), KV203_RS12335 (WP_066467741.1, 258 aa), KV203_RS12535 (WP_066467425.1, 264 aa), KV203_RS12640 (WP_066467461.1, 258 aa), KV203_RS13660 (WP_066470412.1, 281 aa), KV203_RS13670 (WP_083530051.1, 291 aa), KV203_RS13680 (WP_066470408.1, 269 aa), KV203_RS13685 (WP_066470406.1, 267 aa), KV203_RS13690 (WP_066470591.1, 268 aa), KV203_RS13915 (WP_083530037.1, 936 aa), KV203_RS14670 (WP_066471177.1, 249 aa), KV203_RS15735 (WP_066473001.1, 326 aa), KV203_RS17150 (WP_066474231.1, 263 aa), KV203_RS17225 (WP_066474268.1, 255 aa), KV203_RS17705 (WP_066469548.1, 275 aa)
- CaiA, Acyl-CoA dehydrogenase (COG1960; EC 1.3.99.-): KV203_RS00320 (WP_246600366.1, 389 aa), KV203_RS00865 (WP_066474627.1, 412 aa), KV203_RS02970 (WP_066466775.1, 636 aa), KV203_RS03120 (WP_066466748.1, 420 aa), KV203_RS03530 (WP_066466680.1, 394 aa), KV203_RS03735 (WP_066466651.1, 387 aa), KV203_RS03830 (WP_066468728.1, 409 aa), KV203_RS03835 (WP_066468726.1, 381 aa), KV203_RS04200 (WP_066468618.1, 379 aa), KV203_RS04825 (WP_066468408.1, 382 aa), KV203_RS04830 (WP_066468407.1, 403 aa), KV203_RS05290 (WP_083530315.1, 326 aa), KV203_RS05320 (WP_066474446.1, 387 aa), KV203_RS05360 (WP_066474466.1, 382 aa), KV203_RS05365 (WP_066474468.1, 388 aa), KV203_RS06465 (WP_066468947.1, 382 aa), KV203_RS07485 (WP_066471895.1, 381 aa), KV203_RS07980 (WP_066471574.1, 302 aa), KV203_RS07985 (WP_066471572.1, 362 aa), KV203_RS08095 (WP_083530139.1, 245 aa), KV203_RS08100 (WP_066471531.1, 373 aa), KV203_RS08150 (WP_066471815.1, 388 aa), KV203_RS08175 (WP_066467811.1, 383 aa), KV203_RS08245 (WP_066467842.1, 389 aa), KV203_RS08250 (WP_066468247.1, 314 aa), KV203_RS08260 (WP_066467849.1, 396 aa), KV203_RS08265 (WP_066467851.1, 350 aa), KV203_RS08385 (WP_066467891.1, 409 aa), KV203_RS08390 (WP_066467892.1, 380 aa), KV203_RS08740 (WP_066468014.1, 337 aa), KV203_RS08745 (WP_066468015.1, 391 aa), KV203_RS11850 (WP_066470874.1, 581 aa), KV203_RS12025 (WP_066467282.1, 379 aa), KV203_RS12410 (WP_066467389.1, 395 aa), KV203_RS12995 (WP_066467583.1, 462 aa), KV203_RS13000 (WP_066467585.1, 409 aa), KV203_RS13620 (WP_066470424.1, 392 aa), KV203_RS13625 (WP_066470423.1, 348 aa), KV203_RS13725 (WP_174522047.1, 396 aa), KV203_RS13960 (WP_066470283.1, 373 aa), KV203_RS13965 (WP_066470280.1, 390 aa), KV203_RS14070 (WP_066470234.1, 387 aa), KV203_RS15285 (WP_066473012.1, 550 aa), KV203_RS15610 (WP_066472949.1, 386 aa), KV203_RS15860 (WP_157079884.1, 381 aa), KV203_RS15940 (WP_066472432.1, 387 aa), KV203_RS15945 (WP_066472435.1, 411 aa), KV203_RS17115 (WP_066474212.1, 392 aa), KV203_RS17120 (WP_066474215.1, 368 aa), KV203_RS17310 (WP_066475213.1, 395 aa), KV203_RS17320 (WP_066475217.1, 380 aa), KV203_RS17325 (WP_218821001.1, 324 aa), KV203_RS17330 (WP_066474663.1, 348 aa), KV203_RS17350 (WP_066474669.1, 391 aa), KV203_RS17450 (WP_066474706.1, 382 aa), KV203_RS17655 (WP_066469559.1, 382 aa), KV203_RS17660 (WP_066469558.1, 339 aa), KV203_RS17665 (WP_246600208.1, 716 aa), KV203_RS18715 (WP_066473624.1, 611 aa), KV203_RS19015 (WP_083530259.1, 409 aa), KV203_RS19295 (WP_066473358.1, 612 aa)
- AcpP, Acyl carrier protein (COG0236): KV203_RS00935 (WP_218821025.1, 1677 aa), KV203_RS03760 (WP_218821011.1, 5932 aa), KV203_RS06405 (WP_066468961.1, 103 aa), KV203_RS10365 (WP_066469706.1, 85 aa), KV203_RS15855 (WP_066472381.1, 88 aa), KV203_RS15935 (WP_066472429.1, 123 aa)
Not found in this genome: AccA (COG0825), AccD (COG0777), FabA (COG0764)
